Organism: Pygocentrus nattereri. Proteins placed by automatic annotation (unreviewed entries).

Sub-pathway: N-acetylputrescine from putrescine
Step 1 of 1: diamine N-acetyltransferase (EC 2.3.1.57). Genes: ENSPNAG00000018180.2 (A0A3B4CPE5), ENSPNAG00000025741.2 (A0A3B4D8D2)
  an alkane-alpha,omega-diamine + acetyl-CoA = an N-acetylalkane-alpha,omega-diamine + CoA + H(+) [RHEA:11116]
  spermine + acetyl-CoA = N(1)-acetylspermine + CoA + H(+) [RHEA:33099]
  spermidine + acetyl-CoA = N(1)-acetylspermidine + CoA + H(+) [RHEA:28150]

Pathway: putrescine degradation (amine and polyamine degradation) in Pygocentrus nattereri.
